MapMan bin: Vesicle trafficking > retrograde trafficking > vesicle tethering
Species: Beta vulgaris subsp. vulgaris
Database: MapMan bin assignment (MapMan store resource 534)
Identifier: 22.2.3
Parent bin: Vesicle trafficking > retrograde trafficking
Child terms with annotated genes: Vesicle trafficking > retrograde trafficking > vesicle tethering > COG tethering complex (8); Vesicle trafficking > retrograde trafficking > vesicle tethering > DSL1 tethering complex (5)

Vesicle trafficking > retrograde trafficking > vesicle tethering > COG tethering complex (8):
bv8_191140_ytsx, bv4_074490_kttr, bv7_161690_mznm, bv5_110470_orjt, bv5_126010_hoxw, bv9_204080_ycwh, bv2_044730_sqcf, bv_004620_pwog

Vesicle trafficking > retrograde trafficking > vesicle tethering > DSL1 tethering complex (5):
- bv9_204370_cqcx
- bv1_007270_garq
- bv4_074400_yheq
- bv9_210000_hskh
- bv9_216590_sogz
